Organism: Mus musculus (translated from human by orthology)

Regulation collected from pathway and interaction resources:
Atm (Serine-protein kinase ATM) acts on [this gene product] [PhosphoSite; PMID 25176654]
Myc (Myc proto-oncogene protein) activates [this gene product] [SPIKE; PMID 17093053]
Phosphorylation at Ser377 by Atm [PhosphoSite]
Phosphorylation at Ser671 by Atm [PhosphoSite]
Binding partners, no direction known: Cstf2 [BioGRID, HPRD, SPIKE; PMID 11598190, 16713569]; Fam98a [HINT, IntAct; PMID 28040436, 29992460, 33961781]; Hnrnpk [HPRD, SPIKE; PMID 12183465, 16713569]; Ndrg1 [HPRD, SPIKE; PMID 17220478, 17145710]; RTRAF [HINT, IntAct; PMID 24608264, 33961781, 30021884]

Target: Ddx1
Identifier: Q91VR5
Protein name: ATP-dependent RNA helicase DDX1